Oxidative phosphorylation in Varunaivibrio sulfuroxidans

Class: Energy metabolism. Proteins placed by automatic annotation (unreviewed entries).

Member: cytochrome-c oxidase (EC 7.1.1.9). Genes: EDD55_102126 (A0A4R3JE81)
  4 Fe(II)-[cytochrome c] + O2 + 8 H(+)(in) = 4 Fe(III)-[cytochrome c] + 2 H2O + 4 H(+)(out) [RHEA:11436]
Other members. Genes: EDD55_102123 (A0A4R3JE69)
